UDP-N-acetyl-alpha-D-glucosamine biosynthesis in Brenneria alni

Class: Nucleotide-sugar biosynthesis. Proteins placed by automatic annotation (unreviewed entries).

Sub-pathway: UDP-N-acetyl-alpha-D-glucosamine from N-acetyl-alpha-D-glucosamine 1-phosphate
Step 1 of 1: UDP-N-acetylglucosamine diphosphorylase (EC 2.7.7.23); glucosamine-1-phosphate N-acetyltransferase (EC 2.3.1.157). Genes: glmU (BIY29_12110, A0A421DMJ7)
  N-acetyl-alpha-D-glucosamine 1-phosphate + UTP + H(+) = UDP-N-acetyl-alpha-D-glucosamine + diphosphate [RHEA:13509]
  alpha-D-glucosamine 1-phosphate + acetyl-CoA = N-acetyl-alpha-D-glucosamine 1-phosphate + CoA + H(+) [RHEA:13725]
